Organism: Ceratophyllum demersum
Source: MapMan bin assignment (PLAZA 5.0)

Component (3):
CDE02G4388, CDE05G1846, CDE08G1492

Component (1):
CDE01G0663

MapMan bin: Protein biosynthesis > translation initiation > Pre-Initiation Complex (PIC) module > eIF2 Met-tRNA binding factor activity > eIF2 Met-tRNA binding factor complex
Identifier: 17.4.1.2.1
Parent bin: Protein biosynthesis > translation initiation > Pre-Initiation Complex (PIC) module > eIF2 Met-tRNA binding factor activity
Child terms with annotated genes: Protein biosynthesis > translation initiation > Pre-Initiation Complex (PIC) module > eIF2 Met-tRNA binding factor activity > eIF2 Met-tRNA binding factor complex > component eIF2-alpha (3); Protein biosynthesis > translation initiation > Pre-Initiation Complex (PIC) module > eIF2 Met-tRNA binding factor activity > eIF2 Met-tRNA binding factor complex > component eIF2-gamma (1)
